# Butanoate metabolism - Bacteroides eggerthii
KEGG pathway beg00650
Organism: Bacteroides eggerthii (Prokaryotes > Bacteria > Bacteroidota > Bacteroides)
The steps and any description are KEGG's general ones. This genome's genes are matched to them by orthology.
Class: Metabolism > Carbohydrate metabolism

Reactions
- L-Glutamate => 4-Aminobutanoate. L-Glutamate <=> 4-Aminobutanoate + CO2 (R00261, EC 4.1.1.15). Catalysed by glutamate decarboxylase: gadB (INE88_03287).
- Succinate <=> Fumarate. Quinone + Succinate <=> Hydroquinone + Fumarate (R02164, EC 1.3.5.1). Catalysed by succinate dehydrogenase flavoprotein subunit: frdA (INE88_01854); succinate dehydrogenase iron-sulfur subunit: frdB (INE88_01853); succinate dehydrogenase cytochrome b subunit: INE88_01855.
- Pyruvate => Acetyl-CoA. Acetyl-CoA + Formate <=> CoA + Pyruvate (R00212, EC 2.3.1.54). Catalysed by formate C-acetyltransferase: pflB (INE88_00232).
- Pyruvate => (S)-2-Acetolactate. (S)-2-Acetolactate + CO2 <=> 2 Pyruvate (R00226, EC 2.2.1.6). Catalysed by acetolactate synthase I/II/III large subunit: ilvG (INE88_00981); acetolactate synthase I/III small subunit: ilvH (INE88_00980).
- Pyruvate => Acetyl-CoA. 2 Reduced ferredoxin + Acetyl-CoA + CO2 + 2 H+ <=> 2 Oxidized ferredoxin + Pyruvate + CoA (R01196, EC 1.2.7.1, 1.2.7.11). Catalysed by 2-oxoglutarate/2-oxoacid ferredoxin oxidoreductase subunit alpha: korA_1 (INE88_01951), korA_2 (INE88_03173); 2-oxoglutarate/2-oxoacid ferredoxin oxidoreductase subunit beta: korB_1 (INE88_01950), korB_2 (INE88_03171); pyruvate-ferredoxin/flavodoxin oxidoreductase: INE88_00698.
- Butanoyl-CoA <=> Butanoylphosphate. Butanoyl-CoA + Orthophosphate <=> CoA + Butanoylphosphate (R01174, EC 2.3.1.19). Catalysed by phosphate butyryltransferase: pta_2 (INE88_02002).
- Butanoic acid <=> Butanoylphosphate. ATP + Butanoic acid <=> ADP + Butanoylphosphate (R01688, EC 2.7.2.7). Catalysed by butyrate kinase: buk2 (INE88_02003).
- Glutaconyl-1-CoA => Crotonoyl-CoA. Glutaconyl-1-CoA <=> Crotonoyl-CoA + CO2 (R03028, EC 1.3.8.6, 7.2.4.5). Catalysed by carboxybiotin decarboxylase: gcdB_1 (INE88_00657), gcdB_2 (INE88_03141); glutaconyl-CoA/methylmalonyl-CoA decarboxylase subunit gamma: INE88_03142.
